Lipoprotein biosynthesis (diacylglyceryl transfer) in Lentilactobacillus parafarraginis F0439

Class: Protein modification. Proteins placed by automatic annotation (unreviewed entries).

Member: phosphatidylglycerol--prolipoprotein diacylglyceryl transferase (EC 2.5.1.145). Genes: lgt (HMPREF9103_00425, G9ZL27)
  L-cysteinyl-[prolipoprotein] + a 1,2-diacyl-sn-glycero-3-phospho-(1'-sn-glycerol) = an S-1,2-diacyl-sn-glyceryl-L-cysteinyl-[prolipoprotein] + sn-glycerol 1-phosphate + H(+) [RHEA:56712]
